Path2Models BMID000000141750: Biosynthesis of 12-, 14- and 16-membered macrolides
Organism: gamma proteobacterium HdN1
2 reactions.
The model assigns no subsystems; reactions are grouped by the KEGG pathway of their KEGG reaction, so a group may be only a fragment of its pathway. Arrows are two-way because the pipeline did not curate directions.

reaction | equation | compartment | EC | gene rule | PMID
MNXR59870_i: dTDP-D-desosamine:3-O-mycarosylerythronolide-B 5-O-beta-D-desosaminyltransferase | H(+) + dTDP + erythromycin D <-> dTDP-3-dimethylamino-3,4,6-trideoxy-alpha-D-glucose + 3-O-alpha-mycarosylerythronolide B | intracellular | 2.4.1.278 | - | -
MNXR59869_i: dTDP-L-mycarose:erythronolide-B 3-O-alpha-mycarosyltransferase | H(+) + dTDP + 3-O-alpha-mycarosylerythronolide B <-> erythronolide B + dTDP-D-mycarose | intracellular | 2.4.1.- | - | -